Cell cycle organisation > mitosis and meiosis > meiotic recombination > meiotic double strand break processing > ssDNA endonuclease (COM1/SAE2)
Medicago truncatula, MapMan bin assignment (PLAZA 5.0)

Identifier: 13.3.5.3.3
Parent bin: Cell cycle organisation > mitosis and meiosis > meiotic recombination > meiotic double strand break processing

Genes assigned to this bin (1):
- Medtr8g036940
